Acetyl-CoA biosynthesis in Streptococcus varani

Class: Metabolic intermediate biosynthesis. Proteins placed by automatic annotation (unreviewed entries).

Sub-pathway: acetyl-CoA from acetate
Step 1 of 2: acetate kinase (EC 2.7.2.1). Genes: ackA (BN1356_00370, A0A0E4H6T0)
  acetate + ATP = acetyl phosphate + ADP [RHEA:11352]
